Lipoprotein biosynthesis (signal peptide cleavage) in Caldilinea aerophila DSM 14535 = NBRC 104270

Class: Protein modification. Proteins placed by automatic annotation (unreviewed entries).

Other members. Genes: lspA (CLDAP_29290, I0I6T1)
